Phosphatidylinositol phosphate biosynthesis in Lawsonella clevelandensis

Class: Phospholipid metabolism. Proteins placed by automatic annotation (unreviewed entries).

Member. Genes: pgsA1_1 (LC603019_00123, A0A0M4MYT9)
  1,2-di-(9Z-octadecenoyl)-sn-glycero-3-cytidine-5'-diphosphate + 1D-myo-inositol 3-phosphate = 1,2-di-(9Z-octadecenoyl)-sn-glycero-3-phospho-(1D-myo-inositol-3-phosphate) + CMP + H(+) [RHEA:61216]
  a CDP-1,2-diacyl-sn-glycerol + 1D-myo-inositol 3-phosphate = a 1,2-diacyl-sn-glycero-3-phospho-(1D-myo-inositol-3-phosphate) + CMP + H(+) [RHEA:60504]
